Purine nucleoside salvage in Drosophila ananassae

Class: Purine metabolism. Proteins placed by automatic annotation (unreviewed entries).

Member: purine-nucleoside phosphorylase (EC 2.4.2.1). Genes: Dana\GF24862 (GF24862, A0A0P8ZSV2)
  guanosine + phosphate = alpha-D-ribose 1-phosphate + guanine [RHEA:13233]
  inosine + phosphate = alpha-D-ribose 1-phosphate + hypoxanthine [RHEA:27646]
  2'-deoxyinosine + phosphate = 2-deoxy-alpha-D-ribose 1-phosphate + hypoxanthine [RHEA:27750]
  2'-deoxyguanosine + phosphate = 2-deoxy-alpha-D-ribose 1-phosphate + guanine [RHEA:27738]
Member: purine-nucleoside phosphorylase (EC 2.4.2.1). Genes: Dana\GF16421 (GF16421, B3LVB2)
  a purine D-ribonucleoside + phosphate = a purine nucleobase + alpha-D-ribose 1-phosphate [RHEA:19805]
Member: purine-nucleoside phosphorylase (EC 2.4.2.1). Genes: Dana\GF24862 (GF24862, B3M6Q5), Dana\GF11825 (GF11825, B3MFJ5)
  inosine + phosphate = alpha-D-ribose 1-phosphate + hypoxanthine [RHEA:27646]
  guanosine + phosphate = alpha-D-ribose 1-phosphate + guanine [RHEA:13233]
  2'-deoxyguanosine + phosphate = 2-deoxy-alpha-D-ribose 1-phosphate + guanine [RHEA:27738]
  2'-deoxyinosine + phosphate = 2-deoxy-alpha-D-ribose 1-phosphate + hypoxanthine [RHEA:27750]
